brassinosteroid biosynthesis I

Organism: Olea europaea var. sylvestris
Source: Oeuropaea_sylvestrisCyc enzyme list, placed on PMN pathways by enzyme name (computationally predicted pathway/genome database)

Steps:
1. campesterol => campest-4-en-3β-ol (EC 5.3.3.1; RXN-709)
   no enzyme is linked to this step in the database
2. campest-4-en-3β-ol + NAD+ => campest-4-en-3-one + NADH + H+ (EC 1.1.1.357; RXN-710)
   no enzyme is linked to this step in the database
3. H+ + campest-4-en-3-one + NADPH => (5α)-campestan-3-one + NADP+ (EC 1.3.1; RXN-711)
   no enzyme is linked to this step in the database
4. (5α)-campestan-3-one + a reduced two electron carrier => campestanol + an oxidized electron carrier (EC 1.1; RXN-712)
   no enzyme is linked to this step in the database
5. H+ + campestanol + dioxygen + NADPH => 6-deoxocathasterone + H2O + NADP+ (EC 1.14.13; RXN-773)
   enzyme: campestanol hydroxylase, encoded by Oeu025188.1, Oeu012894.2, Oeu050456.1
6. 6-deoxocathasterone + dioxygen + a reduced two electron carrier => 6-deoxoteasterone + H2O + an oxidized electron carrier (EC 1.14.99; RXN-774)
   enzyme: 6-deoxocathasterone hydroxylase, encoded by Oeu025266.1
7. 6-deoxoteasterone + an oxidized electron carrier => 3-dehydro-6-deoxoteasterone + a reduced two electron carrier (EC 1.1; RXN-775)
   no enzyme is linked to this step in the database
8. 3-dehydro-6-deoxoteasterone + a reduced two electron carrier => 6-deoxotyphasterol + an oxidized electron carrier (EC 1.1; RXN-776)
   no enzyme is linked to this step in the database
9. 6-deoxotyphasterol + dioxygen + a reduced [NADPH-hemoprotein reductase] => 6-deoxocastasterone + H2O + an oxidized [NADPH-hemoprotein reductase] (EC 1.14.14; RXN-777)
   enzyme: 6-deoxotyphasterol C-23 hydroxylase, encoded by Oeu011898.1, Oeu046015.1, Oeu026745.1
10. 6-deoxocastasterone + dioxygen + NADPH + H+ => 6α-hydroxy-castasterone + H2O + NADP+ (EC 1.14.13; RXN-778)
   no enzyme is linked to this step in the database
11. 6α-hydroxy-castasterone + NADP+ => castasterone + NADPH + H+ (EC 1.1.1; RXN-779)
   enzyme: castasterone synthase, encoded by Oeu028718.1, Oeu007076.2, Oeu033406.1
12. 6-deoxotyphasterol + dioxygen + NADPH + H+ => 6-hydroxytyphasterol + H2O + NADP+ (EC 1.14.13; RXN-4241)
   no enzyme is linked to this step in the database
   follows step 8
13. 6-hydroxytyphasterol + NADP+ => typhasterol + NADPH + H+ (EC 1.1.1; RXN-16171)
   no enzyme is linked to this step in the database
14. 3-dehydro-6-deoxoteasterone + dioxygen + NADPH + H+ => 3-dehydro-6-hydroxyteasterone + H2O + NADP+ (EC 1.14.13; RXN-11535)
   no enzyme is linked to this step in the database
   follows step 7
15. 3-dehydro-6-hydroxyteasterone + NADP+ => 3-dehydroteasterone + NADPH + H+ (EC 1.1.1; RXN-16173)
   no enzyme is linked to this step in the database
16. 6-deoxoteasterone + dioxygen + NADPH + H+ => 6-hydroxyteasterone + H2O + NADP+ (EC 1.14.13; RXN-11536)
   no enzyme is linked to this step in the database
   follows step 6
17. 6-hydroxyteasterone + NADP+ => teasterone + NADPH + H+ (EC 1.1.1; RXN-16172)
   no enzyme is linked to this step in the database
18. campestanol + dioxygen + a reduced two electron carrier => (6α)-hydroxycampestanol + H2O + an oxidized electron carrier (EC 1.14.99; RXN-713)
   no enzyme is linked to this step in the database
   follows step 4
19. (6α)-hydroxycampestanol + an oxidized electron carrier => 6-oxocampestanol + a reduced two electron carrier (RXN-714)
   no enzyme is linked to this step in the database
20. H+ + 6-oxocampestanol + dioxygen + NADPH => cathasterone + H2O + NADP+ (EC 1.14.13; RXN-715)
   enzyme: 6-oxocampestanol hydroxylase, encoded by Oeu025188.1, Oeu012894.2, Oeu050456.1
21. cathasterone + dioxygen + a reduced two electron carrier => teasterone + H2O + an oxidized electron carrier (EC 1.14.99; RXN-716)
   enzyme: cathasterone hydroxylase, encoded by Oeu025266.1
22. teasterone + an oxidized electron carrier => 3-dehydroteasterone + a reduced two electron carrier (RXN-717)
   no enzyme is linked to this step in the database
   follows step 17
23. 3-dehydroteasterone + a reduced two electron carrier => typhasterol + an oxidized electron carrier (RXN-718)
   no enzyme is linked to this step in the database
   follows step 15
24. typhasterol + dioxygen + a reduced two electron carrier => castasterone + H2O + an oxidized electron carrier (EC 1.14.99; RXN-719)
   enzyme: typhasterol C-23 hydroxylase, encoded by Oeu011898.1, Oeu046015.1, Oeu026745.1
   follows step 13
25. H+ + castasterone + NADPH + dioxygen => brassinolide + NADP+ + H2O (EC 1.14.13; RXN-720)
   enzyme: brassinolide synthase, encoded by Oeu028718.1, Oeu007076.2, Oeu033406.1
   follows step 11

Genes (10): Oeu025188.1, Oeu012894.2, Oeu050456.1, Oeu025266.1, Oeu011898.1, Oeu046015.1, Oeu026745.1, Oeu028718.1, Oeu007076.2, Oeu033406.1

Identifier: PWY-699
Synonyms: brassinosteroid biosynthesis - early and late C-6 oxidation pathways
Pathway class: Brassinosteroid Biosynthesis
Evidence in the reference record: experimental
References: PMID 11746219, 10982435, 11268216, 9865154, 14502988, 17138693

Summary (from the reference record of this pathway):
Brassinosteroids are steroidal hormones that regulate the growth and development of plants. Brassinosteroids are C27, C28 and C29 steroids depending on their C-24 alkyl substituents. More than 50 free, naturally occurring brassinosteroids have been identified in plants, of which brassinolide (BL) is the most biologically active C28, and together with its C28 congeners, is distributed widely in the plant kingdom [PMID 15012241]. The biosynthesis pathway of brassinolide was initially elucidated using cultured Catharanthus roseus cells. Extensive metabolic studies suggested parallel-branched brassinolide pathways, namely the early and late C-6 oxidation pathways [PMID 14502988]. It has proposed that the late C-6 oxidation pathway plays a predominant role in the light, whereas the early C-6 oxidation pathway is dominant in the dark [PMID 10982435]. Recent studies suggest that there is a crosstalk between these parallel pathways, implying that they are not totally autonomous. The operation of an early C-22 oxidation branch of the brassinosteroid biosynthetic pathway has also been demonstrated (see brassinosteroid biosynthesis II) [PMID 12376657]. Thus, brassinosteroid biosynthesis pathways are highly networked. The identification of Arabidopsis mutants defective in enzymes of the various branches of the brassinosteroids biosynthesis pathway has been instrumental in the elucidation of the many steps of the biosynthesis of those compounds. Those mutants often display a dwarf phenotype. Although the current evidence indicates that both the early and late C-6 oxidation pathways are common in the plant kingdom, as seen in plants such as rice, pea and zinnia [PMID 11161013, 12223591, 12445121], it appears that in tomato and tobacco the late C-6 oxidation pathway is predominant as endogenous brassinosteroids of these species comprise only members of this branch [PMID 11551544, 10631252, 9990098]. A putative brassinosteroid receptor has been described: BRI1 [PMID 11268216]. Although many of the genes encoding brassinosteroid biosynthetic enzymes have been cloned using brassinosteroid biosynthetic mutants, with the exception of the enzymes encoded by DWF4 and DET2, few have been expressed and purified.
